Regulon: WALNUT_00010276 targets
Species: Juglans regia
Database: PlantRegMap
Method: promoter scan with the factor's binding motif, no further support

Genes with the motif in their promoter (583):
WALNUT_00018081 WALNUT_00022395 WALNUT_00019151 WALNUT_00004004 WALNUT_00000823 WALNUT_00026173 WALNUT_00011311 WALNUT_00017926 WALNUT_00012060 WALNUT_00027921 WALNUT_00005523 WALNUT_00017281 WALNUT_00014513 WALNUT_00010306 WALNUT_00022474 WALNUT_00010197 WALNUT_00028608 WALNUT_00015014 WALNUT_00013344 WALNUT_00009608 WALNUT_00010507 WALNUT_00018666 WALNUT_00003398 WALNUT_00025358 WALNUT_00021263
WALNUT_00015261 WALNUT_00017711 WALNUT_00015884 WALNUT_00001893 WALNUT_00006736 WALNUT_00001900 WALNUT_00029791 WALNUT_00014903 WALNUT_00026525 WALNUT_00028244 WALNUT_00002907 WALNUT_00012281 WALNUT_00029285 WALNUT_00011448 WALNUT_00009382 WALNUT_00000782 WALNUT_00023777 WALNUT_00022803 WALNUT_00011095 WALNUT_00025534 WALNUT_00000546 WALNUT_00024675 WALNUT_00018984 WALNUT_00004727 WALNUT_00021977
WALNUT_00008311 WALNUT_00001939 WALNUT_00014676 WALNUT_00008778 WALNUT_00004663 WALNUT_00019480 WALNUT_00023034 WALNUT_00010143 WALNUT_00008917 WALNUT_00018867 WALNUT_00021436 WALNUT_00003379 WALNUT_00005088 WALNUT_00011067 WALNUT_00013913 WALNUT_00031834 WALNUT_00021385 WALNUT_00021212 WALNUT_00014892 WALNUT_00026149 WALNUT_00010283 WALNUT_00009391 WALNUT_00020489 WALNUT_00020663 WALNUT_00031960
WALNUT_00029789 WALNUT_00007222 WALNUT_00024569 WALNUT_00009349 WALNUT_00021464 WALNUT_00009531 WALNUT_00025925 WALNUT_00026028 WALNUT_00015762 WALNUT_00015348 WALNUT_00013444 WALNUT_00026553 WALNUT_00019394 WALNUT_00016737 WALNUT_00031641 WALNUT_00030354 WALNUT_00021648 WALNUT_00026598 WALNUT_00011862 WALNUT_00009694 WALNUT_00013581 WALNUT_00027842 WALNUT_00000973 WALNUT_00000626 WALNUT_00015583
WALNUT_00011234 WALNUT_00025526 WALNUT_00000798 WALNUT_00003990 WALNUT_00020174 WALNUT_00022867 WALNUT_00017544 WALNUT_00024021 WALNUT_00004242 WALNUT_00021472 WALNUT_00019976 WALNUT_00011742 WALNUT_00007006 WALNUT_00024417 WALNUT_00030306 WALNUT_00029161 WALNUT_00021295 WALNUT_00002493 WALNUT_00006796 WALNUT_00001835 WALNUT_00020517 WALNUT_00003152 WALNUT_00016655 WALNUT_00030919 WALNUT_00018709
WALNUT_00018819 WALNUT_00011163 WALNUT_00011852 WALNUT_00022841 WALNUT_00020613 WALNUT_00031525 WALNUT_00000562 WALNUT_00020341 WALNUT_00026161 WALNUT_00020353 WALNUT_00000336 WALNUT_00003099 WALNUT_00011370 WALNUT_00007471 WALNUT_00020642 WALNUT_00023640 WALNUT_00010202 WALNUT_00016046 WALNUT_00026645 WALNUT_00019093 WALNUT_00011143 WALNUT_00030558 WALNUT_00000486 WALNUT_00001769 WALNUT_00006303
WALNUT_00000674 WALNUT_00021763 WALNUT_00023940 WALNUT_00021287 WALNUT_00019640 WALNUT_00004442 WALNUT_00001731 WALNUT_00019644 WALNUT_00000774 WALNUT_00016393 WALNUT_00010953 WALNUT_00032093 WALNUT_00005945 WALNUT_00022938 WALNUT_00029840 WALNUT_00029134 WALNUT_00007695 WALNUT_00026905 WALNUT_00002928 WALNUT_00008493 WALNUT_00005468 WALNUT_00020274 WALNUT_00012749 WALNUT_00005219 WALNUT_00000485
WALNUT_00001427 WALNUT_00003185 WALNUT_00026504 WALNUT_00010047 WALNUT_00009942 WALNUT_00000595 WALNUT_00019952 WALNUT_00000067 WALNUT_00024201 WALNUT_00020541 WALNUT_00020301 WALNUT_00022996 WALNUT_00016115 WALNUT_00012922 WALNUT_00007644 WALNUT_00027385 WALNUT_00030272 WALNUT_00029142 WALNUT_00012569 WALNUT_00030559 WALNUT_00001429 WALNUT_00003713 WALNUT_00008442 WALNUT_00018937 WALNUT_00000892
WALNUT_00018481 WALNUT_00016691 WALNUT_00023578 WALNUT_00024278 WALNUT_00006040 WALNUT_00026360 WALNUT_00009893 WALNUT_00021435 WALNUT_00024248 WALNUT_00005253 WALNUT_00004369 WALNUT_00019133 WALNUT_00024214 WALNUT_00027647 WALNUT_00016092 WALNUT_00007772 WALNUT_00011467 WALNUT_00019589 WALNUT_00029369 WALNUT_00017325 WALNUT_00027785 WALNUT_00019703 WALNUT_00012865 WALNUT_00008042 WALNUT_00011082
WALNUT_00008320 WALNUT_00021999 WALNUT_00009425 WALNUT_00003417 WALNUT_00031389 WALNUT_00027698 WALNUT_00001539 WALNUT_00020564 WALNUT_00019923 WALNUT_00000225 WALNUT_00027224 WALNUT_00030668 WALNUT_00017493 WALNUT_00017675 WALNUT_00024649 WALNUT_00019548 WALNUT_00024613 WALNUT_00004086 WALNUT_00005913 WALNUT_00000242 WALNUT_00005181 WALNUT_00025707 WALNUT_00028562 WALNUT_00002277 WALNUT_00015495
WALNUT_00028716 WALNUT_00022681 WALNUT_00005069 WALNUT_00021953 WALNUT_00014805 WALNUT_00003986 WALNUT_00023518 WALNUT_00001947 WALNUT_00026955 WALNUT_00021219 WALNUT_00006603 WALNUT_00000258 WALNUT_00015947 WALNUT_00021524 WALNUT_00019277 WALNUT_00032046 WALNUT_00023639 WALNUT_00008691 WALNUT_00018273 WALNUT_00001284 WALNUT_00000222 WALNUT_00007618 WALNUT_00012944 WALNUT_00024358 WALNUT_00019287
WALNUT_00010709 WALNUT_00008455 WALNUT_00008564 WALNUT_00024495 WALNUT_00019942 WALNUT_00025668 WALNUT_00030922 WALNUT_00024402 WALNUT_00009645 WALNUT_00010871 WALNUT_00005139 WALNUT_00015431 WALNUT_00028814 WALNUT_00004003 WALNUT_00011711 WALNUT_00018587 WALNUT_00025758 WALNUT_00030607 WALNUT_00020083 WALNUT_00031846 WALNUT_00020923 WALNUT_00016697 WALNUT_00013216 WALNUT_00029815 WALNUT_00028742
WALNUT_00012653 WALNUT_00020347 WALNUT_00006152 WALNUT_00029756 WALNUT_00023158 WALNUT_00021433 WALNUT_00016559 WALNUT_00021218 WALNUT_00004950 WALNUT_00028633 WALNUT_00007352 WALNUT_00006532 WALNUT_00026519 WALNUT_00026003 WALNUT_00027072 WALNUT_00019924 WALNUT_00016207 WALNUT_00013771 WALNUT_00021786 WALNUT_00000745 WALNUT_00019031 WALNUT_00024982 WALNUT_00029539 WALNUT_00016781 WALNUT_00006119
WALNUT_00019995 WALNUT_00017234 WALNUT_00027053 WALNUT_00016938 WALNUT_00015841 WALNUT_00014862 WALNUT_00010985 WALNUT_00030823 WALNUT_00000767 WALNUT_00013810 WALNUT_00028292 WALNUT_00004821 WALNUT_00029259 WALNUT_00012988 WALNUT_00002793 WALNUT_00020897 WALNUT_00025633 WALNUT_00023296 WALNUT_00022796 WALNUT_00020096 WALNUT_00007979 WALNUT_00013478 WALNUT_00000536 WALNUT_00009493 WALNUT_00024899
WALNUT_00013208 WALNUT_00022262 WALNUT_00030420 WALNUT_00014145 WALNUT_00019233 WALNUT_00012674 WALNUT_00002180 WALNUT_00009835 WALNUT_00030507 WALNUT_00032335 WALNUT_00012215 WALNUT_00013521 WALNUT_00008951 WALNUT_00030010 WALNUT_00020436 WALNUT_00004653 WALNUT_00004033 WALNUT_00011128 WALNUT_00016209 WALNUT_00003962 WALNUT_00002321 WALNUT_00022517 WALNUT_00011981 WALNUT_00023756 WALNUT_00027087
WALNUT_00025138 WALNUT_00026334 WALNUT_00004494 WALNUT_00026082 WALNUT_00015728 WALNUT_00012289 WALNUT_00019519 WALNUT_00023093 WALNUT_00027222 WALNUT_00008066 WALNUT_00012389 WALNUT_00003989 WALNUT_00005117 WALNUT_00000863 WALNUT_00024251 WALNUT_00023035 WALNUT_00015283 WALNUT_00022774 WALNUT_00020437 WALNUT_00021371 WALNUT_00014415 WALNUT_00016321 WALNUT_00015454 WALNUT_00031173 WALNUT_00004668
WALNUT_00027983 WALNUT_00004926 WALNUT_00018943 WALNUT_00004927 WALNUT_00003484 WALNUT_00008671 WALNUT_00024439 WALNUT_00030025 WALNUT_00019963 WALNUT_00018991 WALNUT_00012114 WALNUT_00015875 WALNUT_00012571 WALNUT_00022524 WALNUT_00001018 WALNUT_00018351 WALNUT_00004127 WALNUT_00013922 WALNUT_00024869 WALNUT_00015638 WALNUT_00013359 WALNUT_00015036 WALNUT_00018020 WALNUT_00013852 WALNUT_00013531
WALNUT_00024787 WALNUT_00012792 WALNUT_00000976 WALNUT_00026776 WALNUT_00006366 WALNUT_00014467 WALNUT_00008532 WALNUT_00011497 WALNUT_00023732 WALNUT_00030972 WALNUT_00028256 WALNUT_00012651 WALNUT_00019810 WALNUT_00024826 WALNUT_00001046 WALNUT_00008628 WALNUT_00024515 WALNUT_00024718 WALNUT_00005608 WALNUT_00026855 WALNUT_00025470 WALNUT_00023085 WALNUT_00007731 WALNUT_00021011 WALNUT_00001244
WALNUT_00027913 WALNUT_00026464 WALNUT_00018564 WALNUT_00021949 WALNUT_00000182 WALNUT_00006869 WALNUT_00019097 WALNUT_00022609 WALNUT_00015406 WALNUT_00027227 WALNUT_00030940 WALNUT_00024397 WALNUT_00000885 WALNUT_00028984 WALNUT_00027522 WALNUT_00019595 WALNUT_00023236 WALNUT_00010904 WALNUT_00003983 WALNUT_00013860 WALNUT_00017088 WALNUT_00002686 WALNUT_00005590 WALNUT_00013279 WALNUT_00017698
WALNUT_00021946 WALNUT_00009517 WALNUT_00001414 WALNUT_00018990 WALNUT_00027442 WALNUT_00017741 WALNUT_00010939 WALNUT_00022557 WALNUT_00001522 WALNUT_00003934 WALNUT_00022765 WALNUT_00016837 WALNUT_00008482 WALNUT_00006333 WALNUT_00027062 WALNUT_00019638 WALNUT_00025812 WALNUT_00012467 WALNUT_00013394 WALNUT_00018383 WALNUT_00027232 WALNUT_00014015 WALNUT_00001799 WALNUT_00022304 WALNUT_00016900
WALNUT_00010962 WALNUT_00000499 WALNUT_00019646 WALNUT_00011408 WALNUT_00018593 WALNUT_00003882 WALNUT_00024895 WALNUT_00027557 WALNUT_00029950 WALNUT_00001892 WALNUT_00020091 WALNUT_00011459 WALNUT_00006409 WALNUT_00013062 WALNUT_00017252 WALNUT_00010258 WALNUT_00022843 WALNUT_00023211 WALNUT_00004424 WALNUT_00029642 WALNUT_00015904 WALNUT_00003210 WALNUT_00015371 WALNUT_00005046 WALNUT_00025834
WALNUT_00005378 WALNUT_00020914 WALNUT_00013878 WALNUT_00013092 WALNUT_00008947 WALNUT_00007037 WALNUT_00022666 WALNUT_00005037 WALNUT_00003846 WALNUT_00001631 WALNUT_00007358 WALNUT_00025980 WALNUT_00031368 WALNUT_00003499 WALNUT_00003413 WALNUT_00015756 WALNUT_00026648 WALNUT_00003922 WALNUT_00020491 WALNUT_00012062 WALNUT_00028549 WALNUT_00001221 WALNUT_00009882 WALNUT_00030846 WALNUT_00018045
WALNUT_00010248 WALNUT_00027539 WALNUT_00001034 WALNUT_00023706 WALNUT_00029338 WALNUT_00008556 WALNUT_00027060 WALNUT_00004373 WALNUT_00005792 WALNUT_00015430 WALNUT_00005558 WALNUT_00018793 WALNUT_00004371 WALNUT_00007462 WALNUT_00006638 WALNUT_00028858 WALNUT_00017539 WALNUT_00026884 WALNUT_00000126 WALNUT_00015940 WALNUT_00017165 WALNUT_00020170 WALNUT_00019545 WALNUT_00012235 WALNUT_00011127
WALNUT_00020226 WALNUT_00021629 WALNUT_00027169 WALNUT_00015617 WALNUT_00017477 WALNUT_00027814 WALNUT_00027384 WALNUT_00018243
